AMP biosynthesis via de novo pathway in Roseospira marina

Class: Purine metabolism. Proteins placed by automatic annotation (unreviewed entries).

Sub-pathway: AMP from IMP
Step 1 of 2: adenylosuccinate synthase (EC 6.3.4.4). Genes: purA (F1188_02465, A0A5M6IIF0)
  IMP + L-aspartate + GTP = N(6)-(1,2-dicarboxyethyl)-AMP + GDP + phosphate + 2 H(+) [RHEA:15753]
Step 2 of 2: adenylosuccinate lyase (EC 4.3.2.2). Genes: F1188_18915 (A0A5M6I7W7)
  (2S)-2-[5-amino-1-(5-phospho-beta-D-ribosyl)imidazole-4-carboxamido]succinate = 5-amino-1-(5-phospho-beta-D-ribosyl)imidazole-4-carboxamide + fumarate [RHEA:23920]
  N(6)-(1,2-dicarboxyethyl)-AMP = fumarate + AMP [RHEA:16853]
